Murein Biosynthesis in Algoriphagus resistens NH1
Subsystem of EMBL GEMs Algoriphagus resistens NH1, a genome-scale metabolic model of Algoriphagus resistens NH1. It holds 12 reactions and 8 genes.
The model file names no subsystems; reactions are grouped by the subsystem or pathway that their identifiers have in BiGG, VMH, KEGG or MetaCyc, so a group may be only a fragment of its pathway.

- N-Acetyl-D-mannosamine + H2O + Phosphoenolpyruvate => N-Acetylneuraminate + Phosphate in the cytosol. N-Acetylneuraminate pyruvate-lyase (EC 2.5.1.56), encoded by WP_057935975.1 or WP_057936001.1.
- H2O + Two linked disacharide pentapeptide and tripeptide murein units (uncrosslinked, middle of chain) => D-Alanine + Two linked disacharide tetrapeptide and tripeptide murein units (uncrosslinked, middle of chain) in the periplasm. Murein D,D-carboxypeptidase (murein5p3p) (periplasm) (EC 3.4.16.4), encoded by WP_057936624.1.
- 2 Undecaprenyl-diphospho-N-acetylmuramoyl-(N-acetylglucosamine)-L-ala-D-glu-meso-2,6-diaminopimeloyl-D-ala-D-ala [cytosol] => 2 H+ [cytosol] + 2 Undecaprenyl diphosphate [cytosol] + Two linked disacharide pentapeptide murein units (uncrosslinked, middle of chain) [periplasm]. Murein polymerizing transglycosylase, encoded by WP_057937098.1 or WP_057939153.1 or WP_057939583.1 or WP_057940332.1.
- Two linked disacharide pentapeptide murein units (uncrosslinked, middle of chain) => D-Alanine + Two disacharide linked murein units, pentapeptide crosslinked tetrapeptide (A2pm->D-ala) (middle of chain) in the periplasm. Murein crosslinking transpeptidase 1A:(A2pm->D-ala) (periplasm), encoded by WP_057939072.1.
- H2O + Two disacharide linked murein units, pentapeptide crosslinked tetrapeptide (A2pm->D-ala) (middle of chain) => D-Alanine + Two disacharide linked murein units, tetrapeptide corsslinked tetrapeptide (A2pm->D-ala) (middle of chain) in the periplasm. Murein D,D-carboxypeptidase (murein5px4p) (periplasm) (EC 3.4.16.4), encoded by WP_057936624.1.
- Two linked disacharide pentapeptide murein units (uncrosslinked, middle of chain) => D-Alanyl-D-alanine + Two disacharide linked murein units, pentapeptide corsslinked tripeptide (A2pm->A2pm) (middle of chain) in the periplasm. Murein crosslinking transpeptidase 1B:(A2pm->A2pm) (periplasm), encoded by WP_057939072.1.
- H2O + Two disacharide linked murein units, pentapeptide corsslinked tripeptide (A2pm->A2pm) (middle of chain) => D-Alanyl-D-alanine + Two disacharide linked murein units, tripeptide crosslinked tripeptide (A2pm->A2pm) (middle of chain) in the periplasm. Murein L,D-carboxypeptidase (murein5px3p) (periplasm) (EC 3.4.17.13), no gene assigned.
- H2O + Two linked disacharide pentapeptide murein units (uncrosslinked, middle of chain) => D-Alanine + Two linked disacharide pentapeptide and tetrapeptide murein units (uncrosslinked, middle of chain) in the periplasm. Murein D,D-carboxypeptidase (murein5p5p) (periplasm) (EC 3.4.16.4), encoded by WP_057936624.1.
- H2O + Two linked disacharide pentapeptide and tetrapeptide murein units (uncrosslinked, middle of chain) => D-Alanine + Two linked disacharide tetrapeptide murein units (uncrosslinked, middle of chain) in the periplasm. Murein D,D-carboxypeptidase (murein5p4p) (periplasm) (EC 3.4.16.4), encoded by WP_057936624.1.
- Undecaprenyl-diphospho-N-acetylmuramoyl-(N-acetylglucosamine)-L-ala-D-glu-meso-2,6-diaminopimeloyl-D-ala-D-ala [cytosol] + Two linked disacharide pentapeptide murein units (uncrosslinked, middle of chain) [periplasm] => H+ [cytosol] + Undecaprenyl diphosphate [cytosol] + Three linked disacharide pentapeptide murein units (uncrosslinked, middle of chain) [periplasm]. Murein polymerizing transglycosylase 2 (three linked units), encoded by WP_057937098.1 or WP_057940332.1.
- Three linked disacharide pentapeptide murein units (uncrosslinked, middle of chain) => 2 D-Alanine + Three disacharide linked murein units (pentapeptide crosslinked tetrapeptide (A2pm->D-ala) tetrapeptide corsslinked tetrapeptide (A2pm->D-ala)) (middle of chain) in the periplasm. Murein crosslinking transpeptidase 1A:(A2pm->D-ala) (periplasm), encoded by WP_057939072.1.
- H2O + Three disacharide linked murein units (pentapeptide crosslinked tetrapeptide (A2pm->D-ala) tetrapeptide corsslinked tetrapeptide (A2pm->D-ala)) (middle of chain) => D-Alanine + Three disacharide linked murein units (tetrapeptide crosslinked tetrapeptide (A2pm->D-ala) & tetrapeptide corsslinked tetrapeptide (A2pm->D-ala)) (middle of chain) in the periplasm. Murein D,D-carboxypeptidase (murein5px4px4p) (periplasm) (EC 3.4.16.4), encoded by WP_057936624.1.